DUMP biosynthesis in Butyricimonas faecalis

Class: Pyrimidine metabolism. Proteins placed by automatic annotation (unreviewed entries).

Sub-pathway: dUMP from dCTP (dUTP route)
Step 2 of 2: dUTP diphosphatase (EC 3.6.1.23). Genes: dut (D8S85_13090, A0A3Q9IP50)
  dUTP + H2O = dUMP + diphosphate + H(+) [RHEA:10248]
